Organism: Malus domestica
Source: MapMan bin assignment (PLAZA 5.0)

Genes assigned to this bin (1):
- MD05G1340500

MapMan bin: Lipid metabolism > lipid A biosynthesis > UDP-3-O-(3-hydroxymyristoyl)glucosamine N-acyltransferase (LpxD)
Identifier: 5.6.3
Parent bin: Lipid metabolism > lipid A biosynthesis
